Organism: Collichthys lucidus. Proteins placed by automatic annotation (unreviewed entries).

Member: non-specific serine/threonine protein kinase (EC 2.7.11.1). Genes: D9C73_008963 (A0A4U5UKU5)
  L-seryl-[protein] + ATP = O-phospho-L-seryl-[protein] + ADP + H(+) [RHEA:17989]
  L-threonyl-[protein] + ATP = O-phospho-L-threonyl-[protein] + ADP + H(+) [RHEA:46608]
Member: small monomeric GTPase (EC 3.6.5.2). Genes: D9C73_026519 (A0A4U5VRM7)
  GTP + H2O = GDP + phosphate + H(+) [RHEA:19669]
Member: non-specific serine/threonine protein kinase (EC 2.7.11.1). Genes: D9C73_011828 (A0A4U5URK2)
  L-threonyl-[protein] + ATP = O-phospho-L-threonyl-[protein] + ADP + H(+) [RHEA:46608]
  L-seryl-[protein] + ATP = O-phospho-L-seryl-[protein] + ADP + H(+) [RHEA:17989]
Other members. Genes: D9C73_027649 (A0A4U5TU85), D9C73_001788 (A0A4U5TZD7), D9C73_001563 (A0A4U5TZE9), D9C73_001689 (A0A4U5TZX9), D9C73_001558 (A0A4U5TZY0), D9C73_001322 (A0A4U5U031), D9C73_001447 (A0A4U5U0E3), D9C73_001288 (A0A4U5U137), D9C73_001366 (A0A4U5U1U4), D9C73_002188 (A0A4U5U212), D9C73_001131 (A0A4U5U3V1), D9C73_002969 (A0A4U5U412), D9C73_002753 (A0A4U5U4D3), D9C73_002085 (A0A4U5U536), D9C73_003403 (A0A4U5U5I6), D9C73_003589 (A0A4U5U5K5), D9C73_003754 (A0A4U5U5Z9), D9C73_003625 (A0A4U5U6R0), D9C73_003606 (A0A4U5U782), D9C73_004473 (A0A4U5U7V1), D9C73_004195 (A0A4U5U8E7), D9C73_005725 (A0A4U5U8Y4), D9C73_004429 (A0A4U5U974), D9C73_005882 (A0A4U5U9S5), D9C73_005235 (A0A4U5UA40), D9C73_005262 (A0A4U5UA65), D9C73_004861 (A0A4U5UB71), D9C73_004738 (A0A4U5UB77), D9C73_005877 (A0A4U5UBW7), D9C73_005867 (A0A4U5UBX4), D9C73_006096 (A0A4U5UC56), D9C73_006248 (A0A4U5UCA5), D9C73_006696 (A0A4U5UDU9), D9C73_006810 (A0A4U5UE00), D9C73_006903 (A0A4U5UE04), D9C73_005033 (A0A4U5UE27), D9C73_005003 (A0A4U5UE53), D9C73_006816 (A0A4U5UE55), D9C73_006475 (A0A4U5UED3), D9C73_004903 (A0A4U5UED8), D9C73_006916 (A0A4U5UEF3), D9C73_007142 (A0A4U5UEH7), D9C73_007164 (A0A4U5UEN3), D9C73_004793 (A0A4U5UEN5), D9C73_007127 (A0A4U5UEZ3), D9C73_007928 (A0A4U5UGP0), D9C73_006702 (A0A4U5UGU1), D9C73_008080 (A0A4U5UHF1), D9C73_008154 (A0A4U5UHF6), D9C73_007728 (A0A4U5UHI2), D9C73_008150 (A0A4U5UHL3), D9C73_008418 (A0A4U5UHV2), D9C73_008092 (A0A4U5UIK5), D9C73_008151 (A0A4U5UIT7), D9C73_008966 (A0A4U5UJF4), D9C73_008473 (A0A4U5UJK2), D9C73_010226 (A0A4U5UL66), D9C73_009875 (A0A4U5UM24), D9C73_008918 (A0A4U5UMR6), D9C73_010770 (A0A4U5UPN3), D9C73_011578 (A0A4U5UQY6), D9C73_011637 (A0A4U5UR42), D9C73_011647 (A0A4U5UR48), D9C73_009683 (A0A4U5URE8), D9C73_011201 (A0A4U5URJ3), D9C73_011272 (A0A4U5URN7), RNF8 (D9C73_009593, A0A4U5URP2), D9C73_011660 (A0A4U5URQ0), D9C73_011292 (A0A4U5URQ5), D9C73_011549 (A0A4U5US25), D9C73_011820 (A0A4U5US43), D9C73_013229 (A0A4U5US49), D9C73_011799 (A0A4U5USN9), D9C73_011751 (A0A4U5USZ7), D9C73_011196 (A0A4U5UTX1), D9C73_011566 (A0A4U5UUT5), D9C73_012606 (A0A4U5UUW1), D9C73_012128 (A0A4U5UUZ5), D9C73_011646 (A0A4U5UV10), D9C73_012674 (A0A4U5UV45), D9C73_012069 (A0A4U5UV99), D9C73_012113 (A0A4U5UVG6), D9C73_014446 (A0A4U5UVP4), D9C73_014454 (A0A4U5UVP8), D9C73_014443 (A0A4U5UVQ0), D9C73_014431 (A0A4U5UW86), D9C73_013109 (A0A4U5UWF7), D9C73_014321 (A0A4U5UWH0), D9C73_012112 (A0A4U5UWJ9), D9C73_012051 (A0A4U5UWM3), D9C73_014067 (A0A4U5UWR3), D9C73_014014 (A0A4U5UWR7), D9C73_014041 (A0A4U5UX65), D9C73_014439 (A0A4U5UX70), D9C73_013860 (A0A4U5UXN0), D9C73_015161 (A0A4U5V070), D9C73_015167 (A0A4U5V0B5), D9C73_014972 (A0A4U5V0J8), D9C73_015338 (A0A4U5V0T3), D9C73_015323 (A0A4U5V1F9), D9C73_015770 (A0A4U5V1Q9), D9C73_015863 (A0A4U5V1Y4), D9C73_015274 (A0A4U5V222), D9C73_015734 (A0A4U5V226), D9C73_013352 (A0A4U5V2C9), D9C73_015875 (A0A4U5V2G4), D9C73_015505 (A0A4U5V2N2), D9C73_014685 (A0A4U5V2T7), D9C73_015626 (A0A4U5V2V1), D9C73_016147 (A0A4U5V3I7), D9C73_015289 (A0A4U5V4A5), D9C73_016429 (A0A4U5V4Z6), D9C73_016440 (A0A4U5V500), D9C73_017052 (A0A4U5V539), D9C73_015881 (A0A4U5V5M6), D9C73_017297 (A0A4U5V5N2), D9C73_017263 (A0A4U5V5N9), D9C73_017347 (A0A4U5V5S7), D9C73_017336 (A0A4U5V622), D9C73_017268 (A0A4U5V6D1), D9C73_017379 (A0A4U5V6H6), D9C73_017727 (A0A4U5V6Q3), D9C73_017966 (A0A4U5V7G8), D9C73_017951 (A0A4U5V7Z3), D9C73_018878 (A0A4U5V8T2), D9C73_017225 (A0A4U5V8T6), D9C73_018778 (A0A4U5V919), D9C73_017547 (A0A4U5V9L7), D9C73_020099 (A0A4U5VB54), D9C73_018537 (A0A4U5VCR7), D9C73_020551 (A0A4U5VE54), D9C73_020238 (A0A4U5VEL9), D9C73_020547 (A0A4U5VFG3), D9C73_021498 (A0A4U5VGJ5), D9C73_021472 (A0A4U5VGT6), D9C73_021482 (A0A4U5VGU4), D9C73_021932 (A0A4U5VHY6), D9C73_021494 (A0A4U5VHZ2), D9C73_021972 (A0A4U5VI21), D9C73_022197 (A0A4U5VIB4), D9C73_022046 (A0A4U5VIK4), D9C73_022140 (A0A4U5VIL7), D9C73_022150 (A0A4U5VIM5), D9C73_023331 (A0A4U5VJC1), D9C73_023172 (A0A4U5VJE6), D9C73_022124 (A0A4U5VJK2), D9C73_021513 (A0A4U5VJW8), D9C73_023014 (A0A4U5VJX7), D9C73_022346 (A0A4U5VLA6), D9C73_023479 (A0A4U5VLP4), D9C73_023464 (A0A4U5VM39), D9C73_024057 (A0A4U5VN77), D9C73_024288 (A0A4U5VNU5), D9C73_024180 (A0A4U5VQ16), D9C73_025019 (A0A4U5VQP9), D9C73_025166 (A0A4U5VR03), D9C73_023944 (A0A4U5VRE2), D9C73_024803 (A0A4U5VRQ4), D9C73_024095 (A0A4U5VRS5), D9C73_025303 (A0A4U5VRT9), D9C73_026138 (A0A4U5VSK9), D9C73_026014 (A0A4U5VSW6), D9C73_026532 (A0A4U5VTG1), D9C73_025520 (A0A4U5VU96), D9C73_025799 (A0A4U5VUF4), D9C73_025168 (A0A4U5VUI9), D9C73_025557 (A0A4U5VV48), D9C73_025527 (A0A4U5VV77), D9C73_027277 (A0A4U5VVD9), D9C73_027179 (A0A4U5VVL6), D9C73_001645 (A0A4V6AM39), D9C73_001084 (A0A4V6AMA1), D9C73_004531 (A0A4V6AMY4), D9C73_003789 (A0A4V6ANN3), RNF8 (D9C73_010357, A0A4V6AP63), D9C73_015868 (A0A4V6AQT3), D9C73_019390 (A0A4V6ARV7), D9C73_023860 (A0A4V6ASU6), D9C73_020239 (A0A4V6ASV4), D9C73_025176 (A0A4V6AT59), D9C73_026069 (A0A4V6ATC8), D9C73_025556 (A0A4V6ATH4), D9C73_025466 (A0A4V6ATI2), D9C73_022347 (A0A4V6ATP2), D9C73_017322 (A0A4V6ATV5), D9C73_004946 (A0A4V6XYI8)

Pathway: protein ubiquitination (protein modification) in Collichthys lucidus.
